# Riboflavin metabolism - Hymenobacter busanensis
KEGG pathway hbn00740
Organism: Hymenobacter busanensis (Prokaryotes > Bacteria > Bacteroidota > Hymenobacter)
The steps and any description are KEGG's general ones. This genome's genes are matched to them by orthology.
Only part of this genome's gene assignments is listed here.
Class: Metabolism > Metabolism of cofactors and vitamins

Reactions
* 2,5-Diamino-6-(5-phospho-D-ribosylamino)pyrimidin-4(3H)-one => 5-Amino-6-(5'-phosphoribosylamino)uracil. 2,5-Diamino-6-(5-phospho-D-ribosylamino)pyrimidin-4(3H)-one + H2O <=> 5-Amino-6-(5'-phosphoribosylamino)uracil + Ammonia (R03459, EC 3.5.4.26). Catalysed by diaminohydroxyphosphoribosylaminopyrimidine deaminase / 5-amino-6-(5-phosphoribosylamino)uracil reductase: ribD (GUY19_14715).
* 5-Amino-6-(5'-phosphoribosylamino)uracil => 5-Amino-6-(5'-phospho-D-ribitylamino)uracil. 5-Amino-6-(5'-phospho-D-ribitylamino)uracil + NADP+ <=> 5-Amino-6-(5'-phosphoribosylamino)uracil + NADPH + H+ (R03458, EC 1.1.1.193). Catalysed by diaminohydroxyphosphoribosylaminopyrimidine deaminase / 5-amino-6-(5-phosphoribosylamino)uracil reductase: ribD.
* Riboflavin => FMN. ATP + Riboflavin <=> ADP + FMN (R00549, EC 2.7.1.26). Catalysed by riboflavin kinase / FMN adenylyltransferase: GUY19_19395.
* FMN => FAD. ATP + FMN <=> Diphosphate + FAD (R00161, EC 2.7.7.2). Catalysed by riboflavin kinase / FMN adenylyltransferase: GUY19_19395.
